DTDP-L-rhamnose biosynthesis in Mycoavidus cysteinexigens

Class: Carbohydrate biosynthesis. Proteins placed by automatic annotation (unreviewed entries).

Member: dTDP-4-dehydrorhamnose 3,5-epimerase (EC 5.1.3.13). Genes: MCB1EB_2102 (A0A2Z6EXS2)
  dTDP-4-dehydro-6-deoxy-alpha-D-glucose = dTDP-4-dehydro-beta-L-rhamnose [RHEA:16969]
Member: dTDP-4-dehydrorhamnose reductase (EC 1.1.1.133). Genes: MCB1EB_2101 (A0A2Z6EXY8)
  dTDP-beta-L-rhamnose + NADP(+) = dTDP-4-dehydro-beta-L-rhamnose + NADPH + H(+) [RHEA:21796]
